One subsystem of EMBL GEMs Cyclobacterium lianum CGMCC 1 6102, a genome-scale metabolic model of Cyclobacterium lianum CGMCC 1 6102: 11 reactions and 11 genes.
The model file names no subsystems; reactions are grouped by the subsystem or pathway that their identifiers have in BiGG, VMH, KEGG or MetaCyc, so a group may be only a fragment of its pathway.

1. 2-dehydro-3-deoxy-phosphogluconate aldolase, EC 4.1.2.55
   2-Dehydro-3-deoxy-D-gluconate 6-phosphate -> Glyceraldehyde 3-phosphate + Pyruvate  (cytosol)
   Genes: WP_073097471.1

2. Transaldolase, EC 2.2.1.2
   Glyceraldehyde 3-phosphate + Sedoheptulose 7-phosphate <-> D-Erythrose 4-phosphate + D-Fructose 6-phosphate  (cytosol)
   Genes: WP_073096997.1

3. Sedoheptulose 1,7-bisphosphate D-glyceraldehyde-3-phosphate-lyase, EC 4.1.2.13
   Sedoheptulose 1,7-bisphosphate <-> Dihydroxyacetone phosphate + D-Erythrose 4-phosphate  (cytosol)
   Genes: WP_073095267.1

4. Transketolase, EC 2.2.1.1
   D-Erythrose 4-phosphate + D-Xylulose 5-phosphate <-> D-Fructose 6-phosphate + Glyceraldehyde 3-phosphate  (cytosol)
   Genes: WP_073094089.1 and WP_073094247.1

5. Transketolase, EC 2.2.1.1
   Alpha-D-Ribose 5-phosphate + D-Xylulose 5-phosphate <-> Glyceraldehyde 3-phosphate + Sedoheptulose 7-phosphate  (cytosol)
   Genes: WP_073094089.1 and WP_073094247.1

6. Phosphofructokinase (s7p), EC 2.7.1.11
   ATP + Sedoheptulose 7-phosphate -> ADP + H+ + Sedoheptulose 1,7-bisphosphate  (cytosol)
   Genes: WP_073097659.1

7. Glucose 6-phosphate dehydrogenase, EC 1.1.1.49
   D-Glucose 6-phosphate + NADP+ <-> 6-phospho-D-glucono-1,5-lactone + H+ + NADPH  (cytosol)

8. 6-phosphogluconolactonase, EC 3.1.1.31
   6-phospho-D-glucono-1,5-lactone + H2O -> 6-Phospho-D-gluconate + H+  (cytosol)
   Genes: WP_073096762.1 or WP_084097118.1

9. Phosphogluconate dehydrogenase, EC 1.1.1.44
   6-Phospho-D-gluconate + NADP+ -> CO2 + NADPH + D-Ribulose 5-phosphate  (cytosol)
   Genes: WP_073093844.1

10. Ribulose 5-phosphate 3-epimerase, EC 5.1.3.1
   D-Ribulose 5-phosphate <-> D-Xylulose 5-phosphate  (cytosol)
   Genes: WP_073093917.1

11. Ribose-5-phosphate isomerase, EC 5.3.1.6
   Alpha-D-Ribose 5-phosphate <-> D-Ribulose 5-phosphate  (cytosol)
   Genes: WP_073092497.1

Genes: WP_073097471.1, WP_073095267.1, WP_073093844.1, WP_073097659.1, WP_073096762.1, WP_084097118.1, WP_073093917.1, WP_073092497.1, WP_073096997.1, WP_073094089.1, WP_073094247.1

Subsystem: Pentose phosphate pathway